A KEGG organism pathway
Organism: Thauera aminoaromatica (Prokaryotes > Bacteria > Betaproteobacteria > Thauera)
Projected from a reference pathway through KEGG orthologs, so not all of it need apply to this organism.

## Reactions
Geranylgeranyl diphosphate => Prephytoene diphosphate. 2 Geranylgeranyl diphosphate <=> Diphosphate + Prephytoene diphosphate (R02065, EC 2.5.1.32). Catalysed by 15-cis-phytoene synthase: Tmz1t_2158.
Prephytoene diphosphate => 15-cis-Phytoene. Prephytoene diphosphate <=> Diphosphate + 15-cis-Phytoene (R04218, EC 2.5.1.32). Catalysed by 15-cis-phytoene synthase: Tmz1t_2158.
Prephytoene diphosphate => 15-cis-Phytoene. Prephytoene diphosphate <=> all-trans-Phytoene + Diphosphate (R07270, EC 2.5.1.32). Catalysed by 15-cis-phytoene synthase: Tmz1t_2158.

Name of this pathway: Carotenoid biosynthesis - Thauera aminoaromatica
KEGG pathway tmz00906
Class: Metabolism > Metabolism of terpenoids and polyketides
